1,6-anhydro-N-acetylmuramate degradation in Legionella feeleii

Class: Amino-sugar metabolism. Proteins placed by automatic annotation (unreviewed entries).

Member: anhydro-N-acetylmuramic acid kinase (EC 2.7.1.170). Genes: anmK (Lfee_0726, A0A0W0U4Z6)
  1,6-anhydro-N-acetyl-beta-muramate + ATP + H2O = N-acetyl-D-muramate 6-phosphate + ADP + H(+) [RHEA:24952]
